# Cell wall organisation > lignin > monolignol biosynthesis > ferulate 5-hydroxylase (F5H)

Organism: Oryza alta
Source: MapMan bin assignment (PLAZA 5.0)

Genes assigned to this bin (6):
GWHGAZTO009362, GWHGAZTO061669, GWHGAZTO087503, GWHGAZTO080341, GWHGAZTO000087, GWHGAZTO021750

Identifier: 21.6.1.6
Parent bin: Cell wall organisation > lignin > monolignol biosynthesis
